# Protein homeostasis > ubiquitin-proteasome system > ubiquitin-fold protein conjugation > SUMO conjugation (sumoylation)

Organism: Carpinus fangiana
Source: MapMan bin assignment (PLAZA 5.0)

Protein homeostasis > ubiquitin-proteasome system > ubiquitin-fold protein conjugation > SUMO conjugation (sumoylation) > ubiquitin-fold protein (SUMO) (5):
Cfa002583 Cfa013584 Cfa020288 Cfa014321 Cfa027074

Protein homeostasis > ubiquitin-proteasome system > ubiquitin-fold protein conjugation > SUMO conjugation (sumoylation) > SUMO activating E1 heterodimer (2):
Cfa005060, Cfa025508

Protein homeostasis > ubiquitin-proteasome system > ubiquitin-fold protein conjugation > SUMO conjugation (sumoylation) > SUMO conjugation E2 enzyme (SCE1) (1):
- Cfa022445

Protein homeostasis > ubiquitin-proteasome system > ubiquitin-fold protein conjugation > SUMO conjugation (sumoylation) > SUMO E3 ligase activities (1):
Cfa020616

Protein homeostasis > ubiquitin-proteasome system > ubiquitin-fold protein conjugation > SUMO conjugation (sumoylation) > SUMO chain-forming-ligase E4 enzyme (PIAL) (3):
- Cfa003868
- Cfa012251
- Cfa024495

Identifier: 19.2.2.2
Parent bin: Protein homeostasis > ubiquitin-proteasome system > ubiquitin-fold protein conjugation
Child terms with annotated genes: Protein homeostasis > ubiquitin-proteasome system > ubiquitin-fold protein conjugation > SUMO conjugation (sumoylation) > ubiquitin-fold protein (SUMO) (5); Protein homeostasis > ubiquitin-proteasome system > ubiquitin-fold protein conjugation > SUMO conjugation (sumoylation) > SUMO activating E1 heterodimer (2); Protein homeostasis > ubiquitin-proteasome system > ubiquitin-fold protein conjugation > SUMO conjugation (sumoylation) > SUMO conjugation E2 enzyme (SCE1) (1); Protein homeostasis > ubiquitin-proteasome system > ubiquitin-fold protein conjugation > SUMO conjugation (sumoylation) > SUMO E3 ligase activities (1); Protein homeostasis > ubiquitin-proteasome system > ubiquitin-fold protein conjugation > SUMO conjugation (sumoylation) > SUMO chain-forming-ligase E4 enzyme (PIAL) (3)
